One subsystem of EMBL GEMs Devosia riboflavina IFO13584, a genome-scale metabolic model of Devosia riboflavina IFO13584: 3 reactions and 1 gene.
The model file names no subsystems; reactions are grouped by the subsystem or pathway that their identifiers have in BiGG, VMH, KEGG or MetaCyc, so a group may be only a fragment of its pathway.

1. FmnRD dependent monooxygenase  methanesulfonate
   Methanesulfonate + O2 + Flavin mononucleotide reduced → Formaldehyde + FMN + H+ + H2O + Sulfite  (cytosol)
   Genes: WP_035078081.1

2. FMN dependent monooxygenase  hexanesulfonate
   O2 + Flavin mononucleotide reduced + Hexanesulfonate → FMN + H+ + H2O + Sulfite + Hexanal  (cytosol)
   Genes: WP_035078081.1

3. FMN dependent monooxygenase  taurine
   O2 + Taurine + Flavin mononucleotide reduced → FMN + H+ + H2O + Sulfite + Aminoacetaldehyde  (cytosol)
   Genes: WP_035078081.1

Subsystem: Phosphate and sulfur